A KEGG organism pathway
Organism: Indicator indicator (greater honeyguide) (Eukaryotes > Animals > Birds > other Telluraves)
Projected from a reference pathway through KEGG orthologs, so not all of it need apply to this organism.
Only part of this genome's gene assignments is listed here.

[Reaction sequence 1 (genes listed for only part of it)]
1. (GlcNAc)3 (Man)5 (Asn)1 => (GlcNAc)3 (Man)3 (Asn)1. G00013 + 2 H2O <=> G00014 + 2 alpha-D-Mannose (R05984, EC 3.2.1.114). Catalysed by alpha-mannosidase II: MAN2A2 (128972078), MAN2A1 (128979215).
2. (GlcNAc)3 (Man)3 (Asn)1 => (GlcNAc)4 (Man)3 (Asn)1. UDP-N-acetyl-D-glucosamine + G00014 <=> UDP + G00015 (R05985, EC 2.4.1.143). Catalysed by alpha-1,6-mannosyl-glycoprotein beta-1,2-N-acetylglucosaminyltransferase: MGAT2 (128981614).
3. (GlcNAc)4 (Man)3 (Asn)1 => (GlcNAc)5 (Man)3 (Asn)1. UDP-N-acetyl-D-glucosamine + G00015 <=> UDP + G00019 (R05986, EC 2.4.1.144). Catalysed by beta-1,4-mannosyl-glycoprotein beta-1,4-N-acetylglucosaminyltransferase: MGAT3 (128971401).
4. From the product of step 2: (GlcNAc)4 (Man)3 (Asn)1 => (GlcNAc)5 (Man)3 (Asn)1. UDP-N-acetyl-D-glucosamine + G00015 <=> UDP + G00020 (R05987, EC 2.4.1.145). Catalysed by alpha-1,3-mannosylglycoprotein beta-1,4-N-acetylglucosaminyltransferase A/B: MGAT4B (128973084), MGAT4D (128975445), MGAT4A (128981612).
5. (GlcNAc)5 (Man)3 (Asn)1 => (GlcNAc)6 (Man)3 (Asn)1. UDP-N-acetyl-D-glucosamine + G00020 <=> UDP + G00021 (R05991, EC 2.4.1.155). Catalysed by mannosyl alpha-1,6-glycoprotein beta-1,6-N-acetyl-glucosaminyltransferase, isozyme B: MGAT5B (128976534).
6. (GlcNAc)6 (Man)3 (Asn)1 => (GlcNAc)7 (Man)3 (Asn)1. UDP-N-acetyl-D-glucosamine + G00021 <=> UDP + G00022 (R05992, EC 2.4.1.201). Catalysed by alpha-1,3-mannosylglycoprotein beta-1,4-N-acetylglucosaminyltransferase C: MGAT4C (128971260).
7. From the product of step 2: (GlcNAc)4 (Man)3 (Asn)1 => Core fucose. GDP-L-fucose + G00015 <=> GDP + Core fucose (R05988, EC 2.4.1.68). Catalysed by glycoprotein 6-alpha-L-fucosyltransferase: FUT8 (128981318).
8. Core fucose => (Gal)2 (GlcNAc)4 (LFuc)1 (Man)3 (Asn)1. 2 UDP-D-galactose + Core fucose <=> 2 UDP + G00017 (R05989, EC 2.4.1.38). Catalysed by beta-1,4-galactosyltransferase 1: B4GALT1 (128979471); beta-1,4-galactosyltransferase 2: B4GALT2 (128969218); beta-1,4-galactosyltransferase 3: B4GALT3 (128981732).
9. (Gal)2 (GlcNAc)4 (LFuc)1 (Man)3 (Asn)1 => DS 3. Reaction R05990.

[Reaction sequence 2 (genes listed for only part of it)]
1. Dolichyl phosphate => N-Acetyl-D-glucosaminyldiphosphodolichol. Reaction R05969.
2. N-Acetyl-D-glucosaminyldiphosphodolichol => N,N'-Chitobiosyldiphosphodolichol. UDP-N-acetyl-D-glucosamine + N-Acetyl-D-glucosaminyldiphosphodolichol <=> UDP + N,N'-Chitobiosyldiphosphodolichol (R05970, EC 2.4.1.141). Catalysed by beta-1,4-N-acetylglucosaminyltransferase: ALG14 (128969683).
3. N,N'-Chitobiosyldiphosphodolichol => (GlcNAc)2 (Man)1 (PP-Dol)1. Reaction R05972.
4. (GlcNAc)2 (Man)1 (PP-Dol)1 => (GlcNAc)2 (Man)2 (PP-Dol)1. GDP-D-mannose + G00003 <=> GDP + G00004 (R05973, EC 2.4.1.132). Catalysed by alpha-1,3/alpha-1,6-mannosyltransferase: ALG2 (128967791).
5. (GlcNAc)2 (Man)2 (PP-Dol)1 => (GlcNAc)2 (Man)3 (PP-Dol)1. GDP-D-mannose + G00004 <=> GDP + G00005 (R06238, EC 2.4.1.257). Catalysed by alpha-1,3/alpha-1,6-mannosyltransferase: ALG2.
6. (GlcNAc)2 (Man)3 (PP-Dol)1 => (GlcNAc)2 (Man)4 (PP-Dol)1. G00005 + GDP-D-mannose <=> G10526 + GDP (R06127, EC 2.4.1.131). Catalysed by alpha-1,2-mannosyltransferase: ALG11 (128977438).
7. (GlcNAc)2 (Man)4 (PP-Dol)1 => (GlcNAc)2 (Man)5 (PP-Dol)1. G10526 + GDP-D-mannose <=> G00006 + GDP (R06128, EC 2.4.1.131). Catalysed by alpha-1,2-mannosyltransferase: ALG11.
8. (GlcNAc)2 (Man)5 (PP-Dol)1 => (GlcNAc)2 (Man)6 (PP-Dol)1. Dolichyl phosphate D-mannose + G00006 <=> Dolichyl phosphate + G10595 (R06258, EC 2.4.1.258). Catalysed by alpha-1,3-mannosyltransferase: ALG3 (128970716).
9. (GlcNAc)2 (Man)6 (PP-Dol)1 => (GlcNAc)2 (Man)7 (PP-Dol)1. Dolichyl phosphate D-mannose + G10595 <=> Dolichyl phosphate + G10596 (R06259, EC 2.4.1.259). Catalysed by alpha-1,2-mannosyltransferase: ALG9 (128977871).
10. (GlcNAc)2 (Man)7 (PP-Dol)1 => (GlcNAc)2 (Man)8 (PP-Dol)1. Dolichyl phosphate D-mannose + G10596 <=> Dolichyl phosphate + G10597 (R06260, EC 2.4.1.260). Catalysed by alpha-1,6-mannosyltransferase: ALG12 (128981149).
11. (GlcNAc)2 (Man)8 (PP-Dol)1 => (GlcNAc)2 (Man)9 (PP-Dol)1. Dolichyl phosphate D-mannose + G10597 <=> Dolichyl phosphate + G00007 (R06261, EC 2.4.1.261). Catalysed by alpha-1,2-mannosyltransferase: ALG9.
12. From the substrate of step 1: Dolichyl phosphate => Dolichyl beta-D-glucosyl phosphate. UDP-glucose + Dolichyl phosphate <=> UDP + Dolichyl beta-D-glucosyl phosphate (R01005, EC 2.4.1.117). Catalysed by dolichyl-phosphate beta-glucosyltransferase: ALG5 (128968616).
13. Dolichyl beta-D-glucosyl phosphate + (GlcNAc)2 (Man)9 (PP-Dol)1 => (Glc)1 (GlcNAc)2 (Man)9 (PP-Dol)1. Dolichyl D-glucosyl phosphate + G00007 <=> Dolichyl phosphate + G10598 (R06262, EC 2.4.1.267). Catalysed by alpha-1,3-glucosyltransferase: ALG6 (128969506).
14. (Glc)1 (GlcNAc)2 (Man)9 (PP-Dol)1 => (Glc)2 (GlcNAc)2 (Man)9 (PP-Dol)1. Dolichyl D-glucosyl phosphate + G10598 <=> Dolichyl phosphate + G10599 (R06263, EC 2.4.1.265). Catalysed by alpha-1,3-glucosyltransferase: ALG8 (128970039).
15. (Glc)2 (GlcNAc)2 (Man)9 (PP-Dol)1 => (Glc)3 (GlcNAc)2 (Man)9 (PP-Dol)1. Dolichyl D-glucosyl phosphate + G10599 <=> Dolichyl phosphate + G00008 (R06264, EC 2.4.1.256). Catalysed by alpha-1,2-glucosyltransferase: ALG10 (128981151).

[Further reactions]
* (GlcNAc)2 (Man)9 (Asn)1 => (GlcNAc)2 (Man)8 (Asn)1. H2O + G00011 <=> D-Mannose + G10694 (R06722, EC 3.2.1.209). Catalysed by endoplasmic reticulum Man9GlcNAc2 1,2-alpha-mannosidase: MAN1B1 (128976168).
* (GlcNAc)2 (Man)8 (Asn)1 => (GlcNAc)2 (Man)5 (Asn)1. G10694 + 3 H2O <=> G00012 + 3 D-Mannose (R12479, EC 3.2.1.113). Catalysed by mannosyl-oligosaccharide alpha-1,2-mannosidase: MAN1A1 (128975962), MAN1C1 (128977682), MAN1A2 (128980984).
* (Glc)3 (GlcNAc)2 (Man)9 (PP-Dol)1 + Protein asparagine => Dolichyl diphosphate + (Glc)3 (GlcNAc)2 (Man)9 (Asn)1. Protein asparagine + G00008 <=> Dolichyl diphosphate + G00009 (R05976, EC 2.4.99.18). Catalysed by dolichyl-diphosphooligosaccharide---protein glycosyltransferase subunit 4: OST4 (128969018); dolichyl-diphosphooligosaccharide---protein glycosyltransferase: STT3B (128969814), STT3A (128977834); dolichyl-diphosphooligosaccharide---protein glycosyltransferase subunit 1 (ribophorin I): RPN1 (128971642); dolichyl-diphosphooligosaccharide---protein glycosyltransferase subunit 2 (ribophorin II): RPN2 (128975022); dolichyl-diphosphooligosaccharide---protein glycosyltransferase subunit DAD1/OST2: DAD1 (128978596); dolichyl-diphosphooligosaccharide---protein glycosyltransferase subunit DDOST/WBP1: DDOST (128977444); dolichyl-diphosphooligosaccharide---protein glycosyltransferase subunit MAGT1/TUSC3: 128968383, MAGT1 (128972758); oligosaccharyltransferase complex subunit OSTC: OSTC (128968432); transmembrane protein 258: TMEM258 (128974150).
* Dolichol => Dolichyl phosphate. CTP + Dolichol <=> CDP + Dolichyl phosphate (R01018, EC 2.7.1.108). Catalysed by dolichol kinase: DOLK (128976307).
* GDP-mannose + Dolichyl phosphate => Dolichyl phosphate D-mannose. GDP-mannose + Dolichyl phosphate <=> GDP + Dolichyl phosphate D-mannose (R01009, EC 2.4.1.83). Catalysed by dolichol phosphate-mannose biosynthesis regulatory protein: DPM2 (128976321).
* Dolichyl diphosphate => Dolichyl phosphate. Dolichyl diphosphate + H2O <=> Dolichyl phosphate + Orthophosphate (R01004, EC 3.6.1.43). Catalysed by dolichyldiphosphatase: DOLPP1 (128976291).
* Polyprenol => Dolichol. Dolichol + NADP+ <=> Polyprenol + NADPH + H+ (R12299, EC 1.3.1.94). Catalysed by 3-oxo-5-alpha-steroid 4-dehydrogenase 3 / polyprenol reductase: SRD5A3 (128968426).
* ditrans,polycis-Polyprenal => Dolichal. Dolichal + NADP+ <=> ditrans,polycis-Polyprenal + NADPH + H+ (R13444, EC 1.3.1.94). Catalysed by 3-oxo-5-alpha-steroid 4-dehydrogenase 3 / polyprenol reductase: SRD5A3.

[Interactions and regulation (reference wiring, genes placed by orthology)]
* Key: -> activation, -| inhibition, => induced expression, =| repressed expression, --- binding, -+- dissociation, ..> indirect effect, -/- lost interaction, ... state change.
* MAN1B1 is linked to MAN1A1/MAN1C1/MAN1A2 (relation type not given)

[Other genes on the map]
* ST6GAL2 (128974585): beta-galactoside alpha-2,6-sialyltransferase (sialyltransferase 2) [K00779; EC 2.4.3.1]

Name of this pathway: N-Glycan biosynthesis - Indicator indicator (greater honeyguide)
KEGG pathway iin00510
Class: Metabolism > Glycan biosynthesis and metabolism

[Modules complete in this genome]
* N-glycosylation by oligosaccharyltransferase (M00072)
* N-glycan biosynthesis, complex type (M00075)
